# Cellular respiration > oxidative phosphorylation > cytochrome c oxidase complex > components > COX5c component

Organism: Arabidopsis thaliana
Source: MapMan bin assignment (Mercator4 X4, Ensembl Plants 39)

Genes assigned to this bin (4):
AT2G47380, AT3G62400, AT5G40382, AT5G61310

Identifier: 2.4.5.1.5
Parent bin: Cellular respiration > oxidative phosphorylation > cytochrome c oxidase complex > components
